GATA4
Organism: Homo sapiens
Evidence: text mining, prediction, high-throughput screens or automatic expansion of pathway diagrams; not curated as such by hand
Identifier: P43694
Protein name: Transcription factor GATA-4

Text-mined or predicted regulation:
MAP3K8 (Mitogen-activated protein kinase kinase kinase 8) acts on GATA4 [Sparser; PMID 23102580]
PTK2 (Focal adhesion kinase 1) acts on GATA4 [REACH; PMID 22734001]
RPS6KA3 (Ribosomal protein S6 kinase alpha-3) acts on GATA4 [REACH; PMID 22227582]
GATA4 (Transcription factor GATA-4) induces transcription of GATA4 [ExTRI, ReMap, DoRothEA confidence D; PMID 10067876, 17098826, 17207921, 18387357, 18591257, 19276186, 20384792, 21059997, 21084315, 21376121, 22174950, 23239811]
GATA6 (Transcription factor GATA-6) induces transcription of GATA4 [ExTRI, GEREDB, ReMap, DoRothEA confidence D; PMID 10067876, 14666170, 14715527, 14988427, 21878320]
ZFPM2 (Zinc finger protein ZFPM2) induces transcription of GATA4 [ExTRI; PMID 15220332, 18577233]
BHLHA15 (Class A basic helix-loop-helix protein 15) induces transcription of GATA4 [GEREDB; PMID 15486975]
ESRRG (Estrogen-related receptor gamma) induces transcription of GATA4 [ExTRI; PMID 24083978]
FLI1 (Friend leukemia integration 1 transcription factor) induces transcription of GATA4 [ExTRI; PMID 22056786]
FOXA2 (Hepatocyte nuclear factor 3-beta) induces transcription of GATA4 [ExTRI; PMID 20692247]
HIF1A (Hypoxia-inducible factor 1-alpha) induces transcription of GATA4 [GEREDB; PMID 21055290]
KLF2 (Krueppel-like factor 2) induces transcription of GATA4 [ExTRI; PMID 23457456]
LHX9 (LIM/homeobox protein Lhx9) induces transcription of GATA4 [ExTRI; PMID 18577233]
MAZ (Myc-associated zinc finger protein) induces transcription of GATA4 [ExTRI; PMID 23239811]
MYOG (Myogenin) induces transcription of GATA4 [ExTRI; PMID 20384792]
NFYB (Nuclear transcription factor Y subunit beta) induces transcription of GATA4 [GEREDB; PMID 21059997]
NR0B1 (Nuclear receptor subfamily 0 group B member 1) induces transcription of GATA4 [ExTRI; PMID 11259267]
NR2F1 (COUP transcription factor 1) induces transcription of GATA4 [GEREDB; PMID 18177425]
SP1 (Transcription factor Sp1) induces transcription of GATA4 [GEREDB, ReMap, DoRothEA confidence D; PMID 14988427]
STAT3 (Signal transducer and activator of transcription 3) induces transcription of GATA4 [GEREDB; PMID 20522556]
TAL1 (T-cell acute lymphocytic leukemia protein 1) induces transcription of GATA4 [ExTRI; PMID 22773876]
TP53 (Cellular tumor antigen p53) induces transcription of GATA4 [ExTRI; PMID 21084315]
USF2 (Upstream stimulatory factor 2) induces transcription of GATA4 [ExTRI; PMID 17021344]
ZBTB16 (Zinc finger and BTB domain-containing protein 16) induces transcription of GATA4 [ExTRI; PMID 22558183]
ZNF260 (Zinc finger protein 260) induces transcription of GATA4 [GEREDB; PMID 16166646]
Transcription factors without a cited paper, each regulates transcription of GATA4: CBX2, E2F6, EOMES, HHEX, HNF4G, MBD1, MYCN, NR5A2, PAX6, PCGF2, RXRA, SMAD4 [ReMap, DoRothEA confidence D]; CEBPA [PAZAR, ReMap, DoRothEA confidence B]; CTBP2, SUZ12, TCF12 [ENCODE-proximal]; CTCF, EGR1, ESR1, FOXA1, STAT1, TFAP2C [PAZAR, DoRothEA confidence D]; DNMT1 [IntAct, DoRothEA confidence D]; GATA3 [JASPAR, PAZAR, DoRothEA confidence C]; HNF4A [ARACNe-GTEx, PAZAR, ReMap, DoRothEA confidence B]
Phosphorylation at Ser105 by RHOA [REACH, Sparser; PMID 12878473, 22758628]; PTK2 [REACH; PMID 22734001]; MAP3K8 [Sparser; PMID 23102580]
Phosphorylation at Ser262 by RPS6KA3 [REACH; PMID 22227582]